Isopentenyl diphosphate biosynthesis via mevalonate pathway in Tribonema minus

Class: Isoprenoid biosynthesis. Proteins placed by automatic annotation (unreviewed entries).

Sub-pathway: isopentenyl diphosphate from (R)-mevalonate
Step 1 of 3: mevalonate kinase (EC 2.7.1.36). Genes: JKP88DRAFT_207084 (A0A835Z5H2)
  (R)-mevalonate + ATP = (R)-5-phosphomevalonate + ADP + H(+) [RHEA:17065]
